Organism: Mycobacterium engbaekii. Proteins placed by automatic annotation (unreviewed entries).

Sub-pathway: succinyl-CoA from 2-oxoglutarate (dehydrogenase route)
Step 1 of 1: dihydrolipoyllysine-residue succinyltransferase (EC 2.3.1.61); oxoglutarate dehydrogenase (succinyl-transferring) (EC 1.2.4.2); 2-hydroxy-3-oxoadipate synthase (EC 2.2.1.5); 2-oxoglutarate decarboxylase (EC 4.1.1.71). Genes: kgd (AWC02_09365, A0A1X1TRU1)
  N(6)-[(R)-dihydrolipoyl]-L-lysyl-[protein] + succinyl-CoA = N(6)-[(R)-S(8)-succinyldihydrolipoyl]-L-lysyl-[protein] + CoA [RHEA:15213]
  N(6)-[(R)-lipoyl]-L-lysyl-[protein] + 2-oxoglutarate + H(+) = N(6)-[(R)-S(8)-succinyldihydrolipoyl]-L-lysyl-[protein] + CO2 [RHEA:12188]
  glyoxylate + 2-oxoglutarate + H(+) = 2-hydroxy-3-oxoadipate + CO2 [RHEA:14341]
  2-oxoglutarate + H(+) = succinate semialdehyde + CO2 [RHEA:10524]

Sub-pathway: succinate from succinyl-CoA (ligase route)
Step 1 of 1: succinate--CoA ligase (ADP-forming) (EC 6.2.1.5); succinate--CoA ligase (GDP-forming) (EC 6.2.1.4). Genes: sucD (AWC02_12755, A0A1X1TMF6), sucC (AWC02_12760, A0A1X1TML7)
  succinate + ATP + CoA = succinyl-CoA + ADP + phosphate [RHEA:17661]
  GTP + succinate + CoA = succinyl-CoA + GDP + phosphate [RHEA:22120]

Sub-pathway: fumarate from succinate (eukaryal route)
Step 1 of 1: succinate dehydrogenase (EC 1.3.5.1). Genes: AWC02_06555 (A0A1X1TXF1)
  a quinone + succinate = fumarate + a quinol [RHEA:40523]

Sub-pathway: (S)-malate from fumarate
Step 1 of 1: fumarate hydratase (EC 4.2.1.2). Genes: aspA (AWC02_01450, A0A1X1UAD6)
  (S)-malate = fumarate + H2O [RHEA:12460]

Sub-pathway: oxaloacetate from (S)-malate (quinone route)
Step 1 of 1: malate dehydrogenase (quinone) (EC 1.1.5.4). Genes: mqo (AWC02_20435, A0A1X1T571)
  (S)-malate + a quinone = a quinol + oxaloacetate [RHEA:46012]

Sub-pathway: isocitrate from oxaloacetate
Step 1 of 2: citrate synthase (unknown stereospecificity) (EC 2.3.3.16); citrate (Si)-synthase (EC 2.3.3.1). Genes: AWC02_08500 (A0A1X1TSL0), AWC02_01605 (A0A1X1UAM7)
  oxaloacetate + acetyl-CoA + H2O = citrate + CoA + H(+) [RHEA:16845]
Step 2 of 2: aconitate hydratase (EC 4.2.1.3); 2-methylisocitrate dehydratase (EC 4.2.1.99). Genes: acnA (AWC02_19005, A0A1X1T7D2), acnA (AWC02_11380, A0A1X1TP27)
  citrate = D-threo-isocitrate [RHEA:10336]
  (2S,3R)-3-hydroxybutane-1,2,3-tricarboxylate = 2-methyl-cis-aconitate + H2O [RHEA:17941]

Not placed at a step:
Other members. Genes: AWC02_08485 (A0A1X1TSH3)

Pathway: tricarboxylic acid cycle (carbohydrate metabolism) in Mycobacterium engbaekii.
